One subsystem of EMBL GEMs Janibacter limosus NBRC 16128, a genome-scale metabolic model of Janibacter limosus NBRC 16128: 5 reactions and 3 genes.
The model file names no subsystems; reactions are grouped by the subsystem or pathway that their identifiers have in BiGG, VMH, KEGG or MetaCyc, so a group may be only a fragment of its pathway.

1. Dihydroxy acid dehydratase  2 3 dihydroxy 3 methylpentanoate
   (R)-2,3-Dihydroxy-3-methylpentanoate → H2O + R 2 Oxo 3 methylpentanoate  (cytosol)

2. Isoleucine dehydrogenase, EC 1.4.1.20, 1.4.1.9
   H2O + L-Isoleucine + NAD+ ⇌ H+ + NADH + Ammonium + R 2 Oxo 3 methylpentanoate  (cytosol)
   Genes: WP_068265924.1

3. Gamma glutamyltransferase, EC 3.4.19, 3.4.19.13
   Reduced glutathione + H2O ⇌ Cys-Gly + L-Glutamate  (extracellular space)
   Genes: WP_084349288.1

4. Imidazolonepropionase, EC 3.5.2, 3.5.2.7
   H2O + 4-Imidazolone-5-propanoate → N-Formimidoyl-L-glutamate  (cytosol)
   Genes: WP_068262037.1

5. 5 deoxyribos 5 ylhomocysteinase, EC 4.4.1.21
   H2O + S-Ribosyl-L-homocysteine → L-Homocysteine + D-Ribose  (cytosol)

Subsystem: Amino acids and related molecules